# Fructose and mannose metabolism - Wielerella bovis
KEGG pathway wbo00051
Organism: Wielerella bovis (Prokaryotes > Bacteria > Betaproteobacteria > Wielerella)
The steps and any description are KEGG's general ones. This genome's genes are matched to them by orthology.
Class: Metabolism > Carbohydrate metabolism

Reactions:
D-Mannose 6-phosphate <=> D-Mannose 1-phosphate (R01818, EC 5.4.2.8). Catalysed by phosphomannomutase: MIS45_04315.
D-Fructose => D-Fructose 6-phosphate. ATP + D-Fructose <=> ADP + D-Fructose 6-phosphate (R00760, EC 2.7.1.4). Catalysed by fructokinase: MIS45_08585.
D-Fructose 1,6-bisphosphate => D-Fructose 6-phosphate. D-Fructose 1,6-bisphosphate + H2O <=> D-Fructose 6-phosphate + Orthophosphate (R00762, EC 3.1.3.11). Catalysed by fructose-1,6-bisphosphatase I: MIS45_08675.
D-Fructose 1,6-bisphosphate <=> D-Glyceraldehyde 3-phosphate. D-Fructose 1,6-bisphosphate <=> Glycerone phosphate + D-Glyceraldehyde 3-phosphate (R01068, EC 4.1.2.13). Catalysed by fructose-bisphosphate aldolase, class II: fba (MIS45_01575).
D-Glyceraldehyde 3-phosphate <=> Glycerone phosphate (R01015, EC 5.3.1.1). Catalysed by triosephosphate isomerase (TIM): tpiA (MIS45_07705).
D-Fructose 1-phosphate <=> Glycerone phosphate + D-Glyceraldehyde (R02568, EC 4.1.2.13). Catalysed by fructose-bisphosphate aldolase, class II: fba.
D-Mannose => D-Mannose 6-phosphate. Protein N(pi)-phospho-L-histidine + D-Mannose <=> Protein histidine + D-Mannose 6-phosphate (R02630, EC 2.7.1.191). Catalysed by mannose PTS system EIIA component: MIS45_10705.
Mannitol <=> D-Fructose. Mannitol + NAD+ <=> D-Fructose + NADH + H+ (R00868, EC 1.1.1.11). Catalysed by D-arabinitol 4-dehydrogenase: MIS45_02610.

Compounds on the reference map, across all species:
D-Fructose 6-phosphate; D-Fructose; GDP-mannose; Glycerone phosphate; D-Glyceraldehyde 3-phosphate; D-Mannose; (S)-Lactate; L-Sorbose; alpha-D-Glucose; D-Mannose 6-phosphate; GDP-L-fucose; D-Fructose 1,6-bisphosphate; Mannitol; (S)-Lactaldehyde; Mannan; L-Rhamnose; D-Glyceraldehyde; D-Mannose 1-phosphate; D-Mannitol 1-phosphate; beta-D-Fructose 2,6-bisphosphate; D-Sorbitol; L-Rhamnulose; GDP-D-mannuronate; L-Fucose; D-Fructose 1-phosphate; Sorbitol 6-phosphate; L-Fuculose 1-phosphate; L-Rhamnulose 1-phosphate; GDP-4-dehydro-6-deoxy-D-mannose; Fructan; D-Allose; L-Fuconate; L-Fuculose; (Alginate)n; L-Rhamnonate; L-Rhamnofuranose; 1,4-beta-D-Mannan; Sorbose 1-phosphate; D-Allose 6-phosphate; GDP-6-deoxy-D-talose; L-Fucose 1-phosphate; L-Rhamnono-1,4-lactone; GDP-6-deoxy-D-mannose; beta-D-Fructose 2-phosphate; 2-Dehydro-3-deoxy-L-fuconate; 2-Dehydro-3-deoxy-L-rhamnonate; (beta-D-Mannuronate)n; Oligouronide with 4-deoxy-alpha-L-erythro-hex-4-enopyranuronosyl group; ADP-mannose; 2-(alpha-D-Mannosyl)-3-phosphoglycerate; 2-O-(alpha-D-Mannosyl)-D-glycerate; L-Fucono-1,5-lactone; D-Allulose 6-phosphate; 2,4-Diketo-3-deoxy-L-fuconate; beta-L-Fucopyranose

Related pathways:
Glycolysis / Gluconeogenesis; Galactose metabolism; Amino sugar and nucleotide sugar metabolism; Pyruvate metabolism
